L-threonine degradation via oxydo-reductase pathway in Gelidibacter sediminis

Class: Amino-acid degradation. Proteins placed by automatic annotation (unreviewed entries).

Sub-pathway: glycine from L-threonine
Step 2 of 2: glycine C-acetyltransferase (EC 2.3.1.29). Genes: kbl (BXY82_0805, A0A4R7Q791)
  glycine + acetyl-CoA = (2S)-2-amino-3-oxobutanoate + CoA [RHEA:20736]
